Regulon: Scf00185.g11805 targets
Species: Utricularia gibba
Database: PlantRegMap
Method: promoter scan with the factor's binding motif, no further support

Genes with the motif in their promoter (364):
Scf00849.g22240, Scf00647.g20430, Scf00003.g619, Scf02463.g25865, Scf01102.g23732, Scf00096.g8261, Scf00196.g12192, Scf00512.g18845, Scf00286.g14680, Scf00167.g11300, Scf00133.g10048, Scf00570.g19588, Scf00098.g8341, Scf00901.g22601, Scf00367.g16359, Scf00064.g6454, Scf00006.g1093, Scf00018.g2554, Scf00162.g11118, Scf00014.g2123, Scf00235.g13432, Scf00060.g6170, Scf00265.g14137, Scf02921.g26062, Scf02220.g25720,
Scf00823.g22030, Scf00389.g16795, Scf00304.g15097, Scf00253.g13859, Scf03137.g26137, Scf00957.g22954, Scf00024.g3202, Scf00001.g370, Scf00012.g1901, Scf00019.g2681, Scf00151.g10679, Scf00121.g9511, Scf00444.g17793, Scf00306.g15157, Scf01038.g23403, Scf00294.g14844, Scf00257.g13951, Scf00014.g2083, Scf00065.g6509, Scf01370.g24644, Scf00204.g12479, Scf00331.g15647, Scf00108.g8855, Scf00480.g18335, Scf00495.g18606,
ctg23732.g27527, Scf00063.g6368, Scf00036.g4366, Scf00815.g21982, Scf00057.g6001, Scf00429.g17515, Scf00514.g18887, Scf00020.g2855, Scf00523.g19006, Scf00118.g9344, Scf00384.g16718, Scf00693.g20870, Scf00041.g4778, Scf01045.g23435, Scf00597.g19909, Scf00147.g10508, Scf00033.g4091, Scf00046.g5129, Scf01038.g23402, Scf00157.g10899, Scf00051.g5513, Scf00020.g2801, Scf00122.g9518, Scf00029.g3727, Scf00246.g13690,
Scf01150.g23952, Scf00119.g9417, Scf00082.g7472, Scf00415.g17268, Scf00495.g18619, Scf00177.g11589, Scf00030.g3780, Scf00036.g4367, Scf00084.g7608, Scf00443.g17771, Scf00349.g15994, Scf01484.g24908, Scf00157.g10900, Scf00323.g15476, Scf00194.g12112, Scf00178.g11621, Scf00088.g7836, Scf00779.g21677, Scf00662.g20585, Scf02812.g26015, Scf04640.g26517, Scf00060.g6207, Scf00589.g19830, Scf00005.g1013, Scf00052.g5579,
Scf01449.g24838, Scf00834.g22110, Scf00446.g17822, Scf00363.g16318, ctg13554.g26933, ctg18264.g27257, Scf00178.g11631, Scf00085.g7638, Scf00021.g2909, Scf00128.g9819, Scf00131.g9954, Scf02093.g25637, Scf00040.g4640, Scf00105.g8704, Scf00157.g10932, Scf00211.g12709, Scf00044.g5031, Scf00027.g3432, Scf00449.g17870, Scf00281.g14553, Scf00166.g11252, Scf00004.g810, Scf00016.g2341, Scf00019.g2746, Scf00042.g4828,
Scf00211.g12684, Scf00281.g14551, Scf00001.g275, Scf00946.g22873, Scf00506.g18758, Scf00208.g12615, Scf00506.g18759, Scf00059.g6087, Scf04534.g26489, Scf00005.g1012, Scf00207.g12571, ctg31829.g27830, Scf00050.g5491, Scf02608.g25939, Scf00332.g15665, Scf00020.g2833, Scf03866.g26314, Scf00051.g5514, Scf00253.g13866, Scf00514.g18886, Scf00643.g20392, ctg54494.g28371, Scf00327.g15552, Scf00070.g6778, Scf00003.g592,
Scf00141.g10324, Scf00475.g18283, Scf03037.g26099, Scf00151.g10678, Scf00101.g8481, Scf00323.g15475, Scf00236.g13440, Scf00188.g11917, Scf00038.g4531, Scf00166.g11267, Scf00810.g21945, Scf00190.g11983, Scf01498.g24940, Scf00018.g2541, Scf00366.g16346, Scf00671.g20691, Scf00257.g13952, Scf00181.g11724, ctg32576.g27853, Scf00093.g8099, Scf00924.g22758, Scf00821.g22023, Scf00503.g18703, Scf00076.g7083, Scf00040.g4669,
Scf00008.g1465, Scf00026.g3408, Scf00332.g15664, Scf00827.g22064, Scf00553.g19381, Scf00003.g630, Scf00156.g10879, Scf00611.g20074, Scf00021.g2904, Scf00334.g15708, Scf00178.g11629, Scf00093.g8100, Scf00058.g6060, Scf00103.g8631, Scf01035.g23385, Scf00048.g5317, Scf01097.g23703, Scf00271.g14317, Scf00264.g14119, Scf00046.g5128, Scf00353.g16097, Scf00329.g15595, Scf00118.g9339, Scf00033.g4048, Scf00138.g10195,
Scf00047.g5264, Scf00301.g15031, Scf00493.g18579, Scf00727.g21195, Scf00048.g5301, Scf00160.g11031, ctg17671.g27208, Scf00671.g20690, Scf00455.g17971, Scf00439.g17707, Scf00162.g11117, Scf00025.g3300, Scf00652.g20484, Scf00125.g9704, Scf01136.g23877, ctg52987.g28341, Scf01063.g23535, Scf00031.g3896, Scf00148.g10585, Scf00771.g21615, Scf00038.g4499, Scf00022.g2996, Scf01804.g25366, Scf00082.g7517, Scf00155.g10811,
Scf00665.g20623, Scf00092.g8051, Scf00001.g316, Scf00296.g14915, Scf00711.g21055, ctg19356.g27330, Scf00366.g16354, Scf01342.g24571, Scf00340.g15833, Scf00028.g3606, Scf00569.g19572, Scf00067.g6618, Scf00016.g2391, Scf01750.g25305, Scf00006.g1077, Scf00057.g5980, Scf02062.g25606, Scf00366.g16353, Scf00021.g2905, Scf00652.g20489, Scf00080.g7333, Scf00131.g9953, Scf00041.g4764, Scf00591.g19850, Scf00585.g19782,
Scf00003.g691, Scf01250.g24301, Scf00069.g6777, Scf00346.g15951, Scf00016.g2342, Scf00264.g14123, Scf01395.g24699, Scf00005.g1021, Scf00703.g20973, Scf00440.g17717, Scf00015.g2154, Scf00054.g5782, Scf00031.g3870, Scf00013.g1951, Scf00039.g4578, Scf00038.g4458, Scf00047.g5212, Scf00028.g3607, Scf00012.g1861, Scf00276.g14409, Scf00725.g21180, Scf02777.g26006, Scf01625.g25149, Scf00285.g14652, Scf00486.g18449,
Scf01835.g25410, Scf00827.g22065, Scf00013.g1996, Scf00854.g22283, Scf01056.g23489, Scf00611.g20073, Scf00870.g22379, Scf00495.g18618, Scf00031.g3869, Scf00010.g1604, Scf00080.g7375, Scf00005.g1040, ctg21787.g27451, Scf00590.g19835, Scf01307.g24465, Scf00051.g5552, Scf00049.g5378, Scf00014.g2079, Scf00238.g13515, Scf00265.g14156, Scf00003.g718, Scf00274.g14370, Scf00274.g14380, Scf00729.g21217, Scf00008.g1356,
Scf00184.g11789, ctg10988.g26695, Scf00004.g809, Scf00147.g10537, Scf00004.g781, Scf00469.g18188, Scf00021.g2910, Scf01937.g25503, Scf00745.g21365, Scf04712.g26543, Scf00277.g14457, Scf00121.g9474, Scf00004.g907, Scf00411.g17210, Scf00012.g1927, ctg33243.g27879, Scf00180.g11695, Scf00619.g20137, Scf00034.g4128, Scf00781.g21701, Scf00039.g4579, Scf00305.g15109, Scf00043.g4892, Scf00416.g17301, Scf01271.g24363,
Scf00480.g18330, Scf00408.g17153, Scf00700.g20939, Scf00980.g23093, Scf00139.g10251, Scf00019.g2678, Scf00102.g8559, Scf01157.g23984, Scf04534.g26488, Scf00054.g5792, Scf00516.g18916, Scf00072.g6899, Scf00017.g2487, Scf00547.g19314, Scf00277.g14442, Scf00119.g9408, Scf00387.g16758, Scf00026.g3409, Scf00056.g5889, Scf00059.g6086, Scf01069.g23571, Scf00081.g7429, Scf00104.g8673, Scf01463.g24871, Scf00029.g3654,
Scf01802.g25363, Scf00117.g9284, Scf00301.g15017, ctg16189.g27114, Scf00129.g9867, Scf00446.g17830, Scf00568.g19551, Scf00575.g19668, Scf00499.g18661, Scf00825.g22045, Scf01102.g23731, Scf00066.g6535, Scf02083.g25626, Scf00008.g1436
